Pathway: MAPK signaling pathway - fly - Cardiocondyla obscurior
KEGG pathway cobs04013
Organism: Cardiocondyla obscurior (Eukaryotes > Animals > Insects > Hymenoptera)
The steps and any description are KEGG's general ones. This genome's genes are matched to them by orthology.
Only part of this genome's gene assignments is listed here.
Class: Environmental Information Processing > Signal transduction

## Interactions and regulation (reference wiring, genes placed by orthology)
* Key: -> activation, -| inhibition, => induced expression, =| repressed expression, --- binding, -+- dissociation, ..> indirect effect, -/- lost interaction, ... state change.
* Vn -> Egfr
* Egfr -> Shc; 139112228 [DOS]
* Shc -> Sos
* Sos -> Ras85d
* Ras85d -> Raf/139110295 [BRAF]
* Raf/139110295 [BRAF] --- 14-3-3zeta
* Raf/139110295 [BRAF] phosphorylates Dsor1
* Dsor1 phosphorylates Rl
* Rl -| Cic; Aop (phosphorylation)
* Rl phosphorylates Pnt
* Pnt => 139102799 [PROX1]
* Cic =| Tll
* Aop =| 139102799 [PROX1]; 139103655 [LZ]
* 139103655 [LZ] => 139102799 [PROX1]
* 139105851 [KEK1] -| Egfr
* 139112035 [TOR] -> Shc; 139112228 [DOS]; 139113415 [PTPN11]
* 139113415 [PTPN11] -> Drk; 139112228 [DOS]
* Drk -> 139112228 [DOS]; Sos
* Vap -| Ras85d
* Boss -| Sev
* Sev -> Drk; 139112228 [DOS]; 139113415 [PTPN11]
* Sty -| Drk
* Sty -> Rasgap1
* Rasgap1 -| Ras85d
* Mts dephosphorylates Ksr and Raf/139110295 [BRAF]
* Ksr --- 14-3-3zeta
* Msk -> Rl
* Emb -| Aop
* Eff -| Ttk (ubiquitination)
* Ttk =| 139103655 [LZ]
* Src42a phosphorylates Dok
* Src64b phosphorylates Dok
* Btk29a phosphorylates Dok
* 139102098 [RREB1] -| the complex of Jra + Kay
* the complex of Jra + Kay => 139105528 [BMP4]; 139104007 [PFN]; 139104430 [DUSP10]
* 139104430 [DUSP10] -| Bsk (dephosphorylation)
* Bsk phosphorylates Jra
* Bsk -| Aop (phosphorylation)
* Aop =| 139105528 [BMP4]; 139104007 [PFN]; 139104430 [DUSP10]
* Jra --- Kay
* 139102590 [RAW] -| the complex of Jra + Kay
* Egr -> Wgn
* Wgn -> 139105443 [TRAF6]
* 139105443 [TRAF6] --- 139104879 [MAP3K7]
* 139104879 [MAP3K7] phosphorylates 139103842 [MAP2K7] and 139109320 [MAP2K4]
* 139109320 [MAP2K4] phosphorylates Bsk
* 139103842 [MAP2K7] phosphorylates Bsk
* Rac1/Mtl/139103321 [RAC1] -> 139102340 [MAP3K9]
* 139102340 [MAP3K9] phosphorylates 139103842 [MAP2K7]
* 139106531 [PPM1B] -| 139102340 [MAP3K9]; 139104879 [MAP3K7] (dephosphorylation)
* Cka --- Bsk; 139103842 [MAP2K7]; Jra; Kay
* Cyld -> 139105443 [TRAF6]
* Tab2 --- 139105443 [TRAF6]; 139104879 [MAP3K7]
* Mekk1 phosphorylates Lic
* Lic phosphorylates 139113274 [P38]
* 139113274 [P38] phosphorylates Atf-2 and Mef2
* 139113274 [P38] => Bi (indirect effect)
* Atf-2 => Duox
* Mef2 => Sod2
* Ask1 phosphorylates Lic
* 139104879 [MAP3K7] phosphorylates Lic
* 139102340 [MAP3K9] phosphorylates Lic
* 139105528 [BMP4] -> Tkv
* Tkv ..> 139113274 [P38]

## Genes
* Aos (139102843): protein giant-lens (argos) [K02104]
* Pnt (139109811): C-ets-1 [K02678]
* Sos (139105336): son of sevenless [K03099]
* 139105443: TNF receptor-associated factor 6 [K03175; EC 2.3.2.27]
* Aop (139106901): ETS translocation variant 6/7 [K03211]
* Vap (139111751): Ras GTPase-activating protein 1 [K04352]
* Egfr (139110493): epidermal growth factor receptor [K04361; EC 2.7.10.1]
* Drk (139111552): growth factor receptor-bound protein 2 [K04364]
* Raf (139109218): B-Raf proto-oncogene serine/threonine-protein kinase [K04365; EC 2.7.11.1]
* 139110295: B-Raf proto-oncogene serine/threonine-protein kinase [K04365; EC 2.7.11.1]
* Dsor1 (139111760): mitogen-activated protein kinase kinase 1 [K04368; EC 2.7.12.2]
* Rl (139101247): mitogen-activated protein kinase 1/3 [K04371; EC 2.7.11.24]
* Mts (139113303): serine/threonine-protein phosphatase 2A catalytic subunit [K04382; EC 3.1.3.16]
* Rac1 (139101888): Ras-related C3 botulinum toxin substrate 1 [K04392]
* 139103321: Ras-related C3 botulinum toxin substrate 1 [K04392]
* Mtl (139104584): Ras-related C3 botulinum toxin substrate 1 [K04392]
* Tab2 (139109424): TAK1-binding protein 2 [K04404]
* 139102340: mitogen-activated protein kinase kinase kinase 9 [K04417; EC 2.7.11.25]
* Ask1 (139109127): mitogen-activated protein kinase kinase kinase 5 [K04426; EC 2.7.11.25]
* 139104879: mitogen-activated protein kinase kinase kinase 7 [K04427; EC 2.7.11.25]
* Mekk1 (139111972): mitogen-activated protein kinase kinase kinase 4 [K04428; EC 2.7.11.25]
* 139109320: mitogen-activated protein kinase kinase 4 [K04430; EC 2.7.12.2]
* 139103842: mitogen-activated protein kinase kinase 7 [K04431; EC 2.7.12.2]
* Lic (139108994): mitogen-activated protein kinase kinase 3 [K04432; EC 2.7.12.2]
* Bsk (139107175): mitogen-activated protein kinase 8/9/10 (c-Jun N-terminal kinase) [K04440; EC 2.7.11.24]
* 139113274: p38 MAP kinase [K04441; EC 2.7.11.24]
* Jra (139105131): transcription factor AP-1 [K04448]
* Atf-2 (139103187): cyclic AMP-dependent transcription factor ATF-2 [K04450]
* 139106531: protein phosphatase 1B [K04461; EC 3.1.3.16]
* 139109457: transducin (beta)-like 1 [K04508]
* Sod2 (139113770): superoxide dismutase, Fe-Mn family [K04564; EC 1.15.1.1]
* Boss (139106467): bride of sevenless protein [K04623]
* 139105528: bone morphogenetic protein 4 [K04662]
* Sev (139106792): proto-oncogene tyrosine-protein kinase ROS [K05088; EC 2.7.10.1]
* Src64b (139101564): tyrosine-protein kinase Src [K05704; EC 2.7.10.2]
* 139104007: profilin [K05759]
* Shc (139102330): SHC-transforming protein 1 [K06279]
* Eff (139101910): ubiquitin-conjugating enzyme E2 D [K06689; EC 2.3.2.23]
* 139113415: tyrosine-protein phosphatase non-receptor type 11 [K07293; EC 3.1.3.48]
* Btk29a (139104750): tyrosine-protein kinase Tec [K07364; EC 2.7.10.2]
* Ras85d (139111770): GTPase KRas [K07827]
* Tll (139101588): nuclear receptor subfamily 2 group E member 1 [K08545]
* Cyld (139109907): ubiquitin carboxyl-terminal hydrolase CYLD [K08601; EC 3.4.19.12]
* Src42a (139105248): fyn-related kinase [K08892; EC 2.7.10.2]
* Kay (139110769): fos-like antigen, invertebrate [K09031]
* Ttk (139108301): tramtrack [K09237]
* Mef2 (139101644): MADS-box transcription enhancer factor 2A [K09260]
* Bi (139111083): T-box protein 2 [K10176]
* Tsl (139113923): torso-like protein [K12377]
* 139112035: tyrosine-protein kinase receptor torso [K12378; EC 2.7.10.1]
* Rasgap1 (139109588): Ras GTPase-activating protein 3 [K12380]
* Duox (139103691): dual oxidase [K13411; EC 1.6.3.1, 1.11.1.-]
* Tkv (139102449): bone morphogenetic protein receptor type-1B [K13578; EC 2.7.11.30]
* Emb (139112292): exportin-1 [K14290]
* 14-3-3zeta (139108349): 14-3-3 protein beta/theta/zeta [K16197]
* Egr (139111655): eiger [K16678]
* Wgn (139110727): wengen [K16679]
* Vn (139109635): protein vein [K16690]
* Sty (139104222): protein sprouty homolog 2 [K17383]
* Cka (139110397): striatin 1/3/4 [K17608]
* Ksr (139101482): kinase suppressor of Ras 2 [K18529; EC 2.7.11.1]
* 139102098: ras-responsive element-binding protein 1 [K20210]
* 139102799: prospero homeobox 1 [K20211]
* 139103655: RUNX transcription factor Lozenge [K20214]
* 139104430: dual specificity protein phosphatase 10 [K20216; EC 3.1.3.16, 3.1.3.48]
* Msk (139112206): importin-7 [K20223]
* Cic (139102557): capicua transcriptional repressor [K20225]
* 139108446: female sterile (1) M3, polehole [K20227]
* Fs(1)n (139102883): female sterile (1) Nasrat [K20228]
* 139105851: kekkon-1 [K20230]
* 139112228: protein daughter of sevenless [K20231]
* Dok (139110625): docking protein 2 [K20234]
* 139102590: raw [K20235]
* Ave (139109198): sterile alpha motif domain-containing protein 10/12 [K28209]
